Butanoate metabolism - Leptospira gorisiae
KEGG pathway lgor00650
Organism: Leptospira gorisiae (Prokaryotes > Bacteria > Spirochaetota > Leptospira)
Genes are placed on KEGG's reference pathway by orthology. The organism may not use every step.
Only part of this genome's gene assignments is listed here.
Class: Metabolism > Carbohydrate metabolism

[Reactions]
- Acetoacetate => Acetoacetyl-CoA. ATP + Acetoacetate + CoA <=> AMP + Diphosphate + Acetoacetyl-CoA (R01357, EC 6.2.1.16). Catalysed by acetoacetyl-CoA synthetase: AB3N59_05935.
- Pyruvate => (S)-2-Acetolactate. (S)-2-Acetolactate + CO2 <=> 2 Pyruvate (R00226, EC 2.2.1.6). Catalysed by acetolactate synthase I/II/III large subunit: ilvB (AB3N59_04255), ilvB (AB3N59_10975); acetolactate synthase I/III small subunit: ilvN (AB3N59_10970).
- 4-Hydroxybutanoic acid <=> 4-Hydroxybutyryl-CoA. 4-Hydroxybutanoic acid + Acetyl-CoA <=> 4-Hydroxybutyryl-CoA + Acetate (R05336, EC 2.8.3.-). Catalysed by 4-hydroxybutyrate CoA-transferase: AB3N59_18580.
